Organism: Chenopodium quinoa
Source: MapMan bin assignment (PLAZA 5.0)

Oxidoreductase (2):
LOC110694708, LOC110724708

Membrane-tethering (4):
AUR62011364, LOC110705044, LOC110714462, LOC110725166

MapMan bin: Photosynthesis > photophosphorylation > linear electron flow > ferredoxin-NADP reductase (FNR) activity
Identifier: 1.1.5.2
Parent bin: Photosynthesis > photophosphorylation > linear electron flow
Child terms with annotated genes: Photosynthesis > photophosphorylation > linear electron flow > ferredoxin-NADP reductase (FNR) activity > ferredoxin-NADP oxidoreductase (2); Photosynthesis > photophosphorylation > linear electron flow > ferredoxin-NADP reductase (FNR) activity > FNR membrane-tethering (4)
